Organism: Siculibacillus lacustris. Proteins placed by automatic annotation (unreviewed entries).

Sub-pathway: glycolate from 2-phosphoglycolate
Step 1 of 1: phosphoglycolate phosphatase (EC 3.1.3.18). Genes: gph (EYW49_01760, A0A4Q9VY56)
  2-phosphoglycolate + H2O = glycolate + phosphate [RHEA:14369]

Pathway: glycolate biosynthesis (organic acid metabolism) in Siculibacillus lacustris.
